Organism: Profundibacter amoris. Proteins placed by automatic annotation (unreviewed entries).

Sub-pathway: lipid IV(A) from (3R)-3-hydroxytetradecanoyl-[acyl-carrier-protein] and UDP-N-acetyl-alpha-D-glucosamine
Step 2 of 6: UDP-3-O-acyl-N-acetylglucosamine deacetylase (EC 3.5.1.108). Genes: lpxC (BAR1_05500, A0A347UF08)
  a UDP-3-O-[(3R)-3-hydroxyacyl]-N-acetyl-alpha-D-glucosamine + H2O = a UDP-3-O-[(3R)-3-hydroxyacyl]-alpha-D-glucosamine + acetate [RHEA:67816]
Step 6 of 6: tetraacyldisaccharide 4'-kinase (EC 2.7.1.130). Genes: lpxK (BAR1_14870, A0A347UJS3)
  a lipid A disaccharide + ATP = a lipid IVA + ADP + H(+) [RHEA:67840]

Pathway: lipid IV(A) biosynthesis (glycolipid biosynthesis) in Profundibacter amoris.
